Transport, extracellular in Mycoplasma salivarium ATCC 23064
Subsystem of EMBL GEMs Mycoplasma salivarium ATCC 23064, a genome-scale metabolic model of Mycoplasma salivarium ATCC 23064. It holds 16 reactions and 1 gene.
The model file names no subsystems; reactions are grouped by the subsystem or pathway that their identifiers have in BiGG, VMH, KEGG or MetaCyc, so a group may be only a fragment of its pathway.

1. Acetaldehyde reversible transport
   Acetaldehyde [extracellular space] <-> Acetaldehyde [cytosol]
   Genes: none (spontaneous)

2. Benzoate transport (diffusion)
   Benzoate [extracellular space] <-> Benzoate [cytosol]
   Genes: none (spontaneous)

3. CO2 transporter via diffusion
   CO2 [extracellular space] <-> CO2 [cytosol]
   Genes: none (spontaneous)

4. Formate transport via diffusion
   Formate [extracellular space] <-> Formate [cytosol]

5. Glyceraldehyde facilitated diffusion
   D-Glyceraldehyde [extracellular space] <-> D-Glyceraldehyde [cytosol]

6. H2O transport via diffusion
   H2O [extracellular space] <-> H2O [cytosol]
   Genes: none (spontaneous)

7. H2St
   Hydrogen sulfide [extracellular space] <-> Hydrogen sulfide [cytosol]
   Genes: none (spontaneous)

8. Potassium reversible transport  via proton symport
   H+ [extracellular space] + Potassium [extracellular space] -> H+ [cytosol] + Potassium [cytosol]
   Genes: WP_024544013.1

9. LYStiDF
   L-Lysine [extracellular space] <-> L-Lysine [cytosol]

10. Ammonia reversible transport
   Ammonium [extracellular space] <-> Ammonium [cytosol]
   Genes: none (spontaneous)

11. NMN permease
   NMN [extracellular space] -> NMN [cytosol]

12. O2 transport  diffusion
   O2 [extracellular space] <-> O2 [cytosol]
   Genes: none (spontaneous)

13. L proline reversible transport via proton symport
   H+ [extracellular space] + L-Proline [extracellular space] <-> H+ [cytosol] + L-Proline [cytosol]

14. Pyruvate transport in via proton symport
   H+ [extracellular space] + Pyruvate [extracellular space] <-> H+ [cytosol] + Pyruvate [cytosol]

15. Thiamine transport in via proton symport
   H+ [extracellular space] + Thiamin [extracellular space] -> H+ [cytosol] + Thiamin [cytosol]

16. Xanthine reversible transport
   Xanthine [extracellular space] <-> Xanthine [cytosol]